Organism: Porphyromonas circumdentaria. Proteins placed by automatic annotation (unreviewed entries).

Other members. Genes: lspA (SAMN02745171_00947, A0A1T4MZ07)

Pathway: lipoprotein biosynthesis (signal peptide cleavage) (protein modification) in Porphyromonas circumdentaria.
